# Peroxisome - Bacillus velezensis YAU B9601-Y2
KEGG pathway bqy04146
Organism: Bacillus velezensis YAU B9601-Y2 (Prokaryotes > Bacteria > Bacilli > Bacillus)
The steps and any description are KEGG's general ones. This genome's genes are matched to them by orthology.
Class: Cellular Processes > Transport and catabolism

Genes
yhfL (MUS_1078): fatty-acyl-CoA synthase [K01897; EC 6.2.1.3]
lcfA (MUS_3129): long-chain fatty-acid-CoA ligase [K01897; EC 6.2.1.3]
icd (MUS_3189): isocitrate dehydrogenase [K00031; EC 1.1.1.42]
yngG (MUS_2189): hydroxymethylglutaryl-CoA lyase [K01640; EC 4.1.3.4]
katA (MUS_0911): catalase [K03781; EC 1.11.1.6]
katX (MUS_4269): catalase [K03781; EC 1.11.1.6]
katE (MUS_4302): catalase [K03781; EC 1.11.1.6]
yojM (MUS_2290): Cu/Zn superoxide dismutase [K04565; EC 1.15.1.1]
sodF (MUS_2282): superoxide dismutase [K04564; EC 1.15.1.1]
sodA (MUS_2798): superoxide dismutase, Fe-Mn family [K04564; EC 1.15.1.1]
